Organism: Oryza sativa ssp. japonica
Source: MapMan bin assignment (PLAZA 5.0)

Genes assigned to this bin (1):
- LOC4345049 (uncharacterized LOC4345049)

MapMan bin: Vesicle trafficking > post-Golgi trafficking > clathrin coated vesicle (CCV) machinery > TPLATE cargo co-adaptor complex > component TML
Identifier: 22.3.1.7.2
Parent bin: Vesicle trafficking > post-Golgi trafficking > clathrin coated vesicle (CCV) machinery > TPLATE cargo co-adaptor complex
